UMP biosynthesis via salvage pathway in Nonomuraea rubra

Class: Pyrimidine metabolism. Proteins placed by automatic annotation (unreviewed entries).

Sub-pathway: UMP from uracil
Step 1 of 1: uracil phosphoribosyltransferase (EC 2.4.2.9). Genes: upp (HD593_011761, A0A7X0U6F9)
  UMP + diphosphate = 5-phospho-alpha-D-ribose 1-diphosphate + uracil [RHEA:13017]
